Reactions with no subsystem in Burkholderia multivorans (strain ATCC 17616 / 249) (part 6 of 7)
Subsystem of Path2Models BMID000000140961, a genome-scale metabolic model of Burkholderia multivorans (strain ATCC 17616 / 249). It holds 905 reactions and 950 genes.

reaction | equation | compartment | EC | gene rule | PMID
MNXR20352_i | H(+) + 2 a reduced [2Fe-2S] ferredoxin + NAD(+) ⇌ NADH(2-) + 2 an oxidized [2Fe-2S] ferredoxin | intracellular | 1.18.1.3 | MetaCyc_GIYO_3558_MONOMER or MetaCyc_GIYO_4505_MONOMER or MetaCyc_GIYO_4873_MONOMER or MetaCyc_GIYO_4960_MONOMER or MetaCyc_GIYO_2641_MONOMER | -
MNXR23378_i | H(+) + NADH(2-) + a [glycine-cleavage complex H protein] N6-lipoyl-L-lysine ⇌ a [glycine-cleavage complex H protein] N6-dihydrolipoyl-L-lysine + NAD(+) | intracellular | 1.8.1.4 | MetaCyc_GIYO_4549_MONOMER or MetaCyc_GIYO_1494_MONOMER or MetaCyc_GIYO_2117_MONOMER | -
MNXR20390_i | a [glycine-cleavage complex H protein] N6-aminomethyldihydrolipoyl-L-lysine + (6S)-5,6,7,8-tetrahydrofolate ⇌ a [glycine-cleavage complex H protein] N6-dihydrolipoyl-L-lysine + NH4(+) + (6R)-5,10-methylenetetrahydrofolate | intracellular | 2.1.2.10 | MetaCyc_GIYO_1862_MONOMER or MetaCyc_GIYO_3120_MONOMER | -
MNXR18591_i: R09093 | (6R)-5,10-methylenetetrahydrofolate + H2O ⇌ formaldehyde + (6S)-5,6,7,8-tetrahydrofolate | intracellular | - | - | -
MNXR62026_i | (6S)-5,6,7,8-tetrahydrofolate + N-formylmethionyl-tRNA(fMet) ⇌ 10-formyltetrahydrofolate(2-) + L-methionyl-tRNA(fMet) | intracellular | 2.1.2.9 | MetaCyc_GIYO_107_MONOMER or MetaCyc_GIYO_1829_MONOMER | -
MNXR1428_i: 2,3-diaminopropanoate ammonia-lyase (adding water; pyruvate-forming) | H(+) + 3-amino-L-alanine + H2O ⇌ 2 NH4(+) + pyruvate | intracellular | 4.3.1.15 | MetaCyc_GIYO_4534_MONOMER | -
MNXR37222_i | 4 H(+) + H2O + 4 porphobilinogen(1-) ⇌ 4 H(+) + 4 NH4(+) + hydroxymethylbilane | intracellular | 2.5.1.61 | MetaCyc_GIYO_2387_MONOMER | -
MNXR32575_i | H2O + uroporphyrinogen III(8-) ⇌ hydroxymethylbilane | intracellular | 4.2.1.75 | MetaCyc_GIYO_2386_MONOMER | -
MNXR61902_i | H2O + a [protein]-L-glutamine ⇌ NH4(+) + peptidyl-glutamate | intracellular | 3.5.1.44 | MetaCyc_GIYO_3093_MONOMER | -
MNXR61515_i | an alkylamine + a [protein]-L-glutamine ⇌ NH4(+) + a protein-N5-alkylglutamine | intracellular | 2.3.2.13 | MetaCyc_GIYO_3398_MONOMER or MetaCyc_GIYO_4389_MONOMER or MetaCyc_GIYO_4392_MONOMER | -
MNXR19133_i: (Z)-2-methylureidoacrylate peracid amidohydrolase | H(+) + H2O + (Z)-2-methyl-ureidoperacrylic acid ⇌ CO(2) + NH4(+) + (Z)-2-hydroxy-3-aminoperacrylic acid | intracellular | 3.5.1.10, 3.5.1.110 | MetaCyc_GIYO_4949_MONOMER or MetaCyc_GIYO_2723_MONOMER | -
MNXR19132_i: (Z)-2-methylureidoacrylate-peracid amidohydrolase | H2O + (Z)-2-methyl-ureidoperacrylic acid ⇌ H(+) + (Z)-2-hydroxy-3-aminoperacrylic acid + carbamate | intracellular | 3.5.1.-, 3.5.1.110 | MetaCyc_GIYO_4949_MONOMER or MetaCyc_GIYO_2723_MONOMER | -
MNXR64055_i | a cis,cis-delta17,35-C54:2-[acp] + a malonyl-[acp] ⇌ a cis,cis-delta19,37-3-oxo-C56:2-[acp] + CO(2) + holo-[acyl-carrier protein] | intracellular | 2.3.1.179 | MetaCyc_GIYO_1062_MONOMER | -
MNXR64048_i | a cis,cis-delta5,23-C42:2-[acp] + a malonyl-[acp] ⇌ a cis,cis-delta7,25-3-oxo-C44:2-[acp] + CO(2) + holo-[acyl-carrier protein] | intracellular | 2.3.1.179 | MetaCyc_GIYO_1062_MONOMER | -
MNXR64046_i | a cis,cis-delta11,23-C42:2-[acp] + a malonyl-[acp] ⇌ a cis,cis-delta13,25-3-oxo-C44:2-[acp] + CO(2) + holo-[acyl-carrier protein] | intracellular | 2.3.1.179 | MetaCyc_GIYO_1062_MONOMER | -
MNXR64030_i | a cis,cis-delta3,15-C34:2-[acp] + a malonyl-[acp] ⇌ a cis,cis-delta5,17-3-oxo-C36:2-[acp] + CO(2) + holo-[acyl-carrier protein] | intracellular | 2.3.1.179 | MetaCyc_GIYO_1062_MONOMER | -
MNXR64023_i | a cis,cis-delta7,19-C38:2-[acp] + a malonyl-[acp] ⇌ a cis,cis-delta9,21-3-oxo-C40:2-[acp] + CO(2) + holo-[acyl-carrier protein] | intracellular | 2.3.1.179 | MetaCyc_GIYO_1062_MONOMER | -
MNXR64016_i | a cis,cis-delta13,31-C50:2-[acp] + a malonyl-[acp] ⇌ a cis,cis-delta15,33-3-oxo-C52:2-[acp] + CO(2) + holo-[acyl-carrier protein] | intracellular | 2.3.1.179 | MetaCyc_GIYO_1062_MONOMER | -
MNXR64010_i | a cis,cis-delta11,29-C48:2-[acp] + a malonyl-[acp] ⇌ a cis,cis-delta13,31-3-oxo-C50:2-[acp] + CO(2) + holo-[acyl-carrier protein] | intracellular | 2.3.1.179 | MetaCyc_GIYO_1062_MONOMER | -
MNXR36837_i | CO(2) + a 3-oxoacyl-[acp] + holo-[acyl-carrier protein] ⇌ a 2,3,4-saturated fatty acyl-[acp] + a malonyl-[acp] | intracellular | 2.3.1.41 | MetaCyc_GIYO_1062_MONOMER | -
MNXR20331_i | H(+) + a trans-2-enoyl-[acyl-carrier protein] + NADPH ⇌ NADP(+) + a 2,3,4-saturated fatty acyl-[acp] | intracellular | 1.3.1.10 | MetaCyc_GIYO_5774_MONOMER | -
MNXR20330_i | H(+) + NADH(2-) + a trans-2-enoyl-[acyl-carrier protein] ⇌ a 2,3,4-saturated fatty acyl-[acp] + NAD(+) | intracellular | 1.3.1.9 | MetaCyc_GIYO_5774_MONOMER | -
MNXR22918_i | H(+) + NADH(2-) + an [apo BCAA dehydrogenase E2 protein] N6-lipoyl-L-lysine ⇌ an [apo BCAA dehydrogenase E2 protein] N6-dihydrolipoyl-L-lysine + NAD(+) | intracellular | 1.8.1.4 | MetaCyc_GIYO_4549_MONOMER or MetaCyc_GIYO_1494_MONOMER or MetaCyc_GIYO_2117_MONOMER | -
MNXR19382_i | isobutyryl-CoA + an [apo BCAA dehydrogenase E2 protein] N6-dihydrolipoyl-L-lysine ⇌ an [apo BCAA dehydrogenase E2 protein] N6-S-[2-methylpropanoyl]dihydrolipoyl-L-lysine + CoA | intracellular | 2.3.1.168 | - | -
MNXR61463_i | H(+) + 3-methyl-2-oxobutanoate + an [apo BCAA dehydrogenase E2 protein] N6-lipoyl-L-lysine ⇌ an [apo BCAA dehydrogenase E2 protein] N6-S-[2-methylpropanoyl]dihydrolipoyl-L-lysine + CO(2) | intracellular | 1.2.4.4 | - | -
MNXR37315_i | a 3-oxo-cis-Δ7-tetradecenoyl-[acp] + CO(2) + holo-[acyl-carrier protein] ⇌ a cis-Δ5-dodecenoyl-[acp] + a malonyl-[acp] | intracellular | 2.3.1.41 | MetaCyc_GIYO_1062_MONOMER | -
MNXR24132_i | H(+) + a trans-Δ3-cis-Δ5-dodecenoyl-[acp] + NADPH ⇌ a cis-Δ5-dodecenoyl-[acp] + NADP(+) | intracellular | 1.3.1.10 | MetaCyc_GIYO_2443_MONOMER | -
MNXR23868_i | H(+) + NADPH + a 3-oxo-octanoyl-[acp] ⇌ a (R)-3-hydroxyoctanoyl-[acp] + NADP(+) | intracellular | 1.1.1.100 | MetaCyc_GIYO_3246_MONOMER or MetaCyc_GIYO_3284_MONOMER or MetaCyc_GIYO_3370_MONOMER or MetaCyc_GIYO_3524_MONOMER or MetaCyc_GIYO_3579_MONOMER or MetaCyc_GIYO_3970_MONOMER or MetaCyc_GIYO_4184_MONOMER or MetaCyc_GIYO_4470_MONOMER or MetaCyc_GIYO_4510_MONOMER or MetaCyc_GIYO_4570_MONOMER or MetaCyc_GIYO_4699_MONOMER or MetaCyc_GIYO_4710_MONOMER or MetaCyc_GIYO_4711_MONOMER or MetaCyc_GIYO_4916_MONOMER or MetaCyc_GIYO_472_MONOMER or MetaCyc_GIYO_1060_MONOMER or MetaCyc_GIYO_1344_MONOMER or MetaCyc_GIYO_2276_MONOMER or MetaCyc_GIYO_2383_MONOMER or MetaCyc_GIYO_2443_MONOMER | -
MNXR20007_i | H2O + a trans oct-2-enoyl-[acp] ⇌ a (R)-3-hydroxyoctanoyl-[acp] | intracellular | 4.2.1.59 | - | -
MNXR23864_i | H(+) + NADPH + a 3-oxo-hexanoyl-[acp] ⇌ an (R)-3-hydroxyhexanoyl-[acp] + NADP(+) | intracellular | 1.1.1.100 | MetaCyc_GIYO_3246_MONOMER or MetaCyc_GIYO_3284_MONOMER or MetaCyc_GIYO_3370_MONOMER or MetaCyc_GIYO_3524_MONOMER or MetaCyc_GIYO_3579_MONOMER or MetaCyc_GIYO_3970_MONOMER or MetaCyc_GIYO_4184_MONOMER or MetaCyc_GIYO_4470_MONOMER or MetaCyc_GIYO_4510_MONOMER or MetaCyc_GIYO_4570_MONOMER or MetaCyc_GIYO_4699_MONOMER or MetaCyc_GIYO_4710_MONOMER or MetaCyc_GIYO_4711_MONOMER or MetaCyc_GIYO_4916_MONOMER or MetaCyc_GIYO_472_MONOMER or MetaCyc_GIYO_1060_MONOMER or MetaCyc_GIYO_1344_MONOMER or MetaCyc_GIYO_2276_MONOMER or MetaCyc_GIYO_2383_MONOMER or MetaCyc_GIYO_2443_MONOMER | -
MNXR23865_i | H2O + a trans hex-2-enoyl-[acp] ⇌ an (R)-3-hydroxyhexanoyl-[acp] | intracellular | 4.2.1.59 | - | -
MNXR23861_i | H(+) + NADPH + an acetoacetyl-[acp] ⇌ NADP(+) + a (R)-3-hydroxybutanoyl-[acp] | intracellular | 1.1.1.100 | MetaCyc_GIYO_3246_MONOMER or MetaCyc_GIYO_3284_MONOMER or MetaCyc_GIYO_3370_MONOMER or MetaCyc_GIYO_3524_MONOMER or MetaCyc_GIYO_3579_MONOMER or MetaCyc_GIYO_3970_MONOMER or MetaCyc_GIYO_4184_MONOMER or MetaCyc_GIYO_4470_MONOMER or MetaCyc_GIYO_4510_MONOMER or MetaCyc_GIYO_4570_MONOMER or MetaCyc_GIYO_4699_MONOMER or MetaCyc_GIYO_4710_MONOMER or MetaCyc_GIYO_4711_MONOMER or MetaCyc_GIYO_4916_MONOMER or MetaCyc_GIYO_472_MONOMER or MetaCyc_GIYO_1060_MONOMER or MetaCyc_GIYO_1344_MONOMER or MetaCyc_GIYO_2276_MONOMER or MetaCyc_GIYO_2383_MONOMER or MetaCyc_GIYO_2443_MONOMER | -
MNXR20006_i | H2O + a crotonyl-[acp] ⇌ a (R)-3-hydroxybutanoyl-[acp] | intracellular | 4.2.1.59 | - | -
MNXR62742_i | H(+) + NADPH + a 3-oxo-docosapentaenoyl [acp] ⇌ NADP(+) + 3R-hydroxy-docosapentaenoyl [acp] | intracellular | 1.1.1.100 | MetaCyc_GIYO_3246_MONOMER or MetaCyc_GIYO_3284_MONOMER or MetaCyc_GIYO_3370_MONOMER or MetaCyc_GIYO_3524_MONOMER or MetaCyc_GIYO_3579_MONOMER or MetaCyc_GIYO_3970_MONOMER or MetaCyc_GIYO_4184_MONOMER or MetaCyc_GIYO_4470_MONOMER or MetaCyc_GIYO_4510_MONOMER or MetaCyc_GIYO_4570_MONOMER or MetaCyc_GIYO_4699_MONOMER or MetaCyc_GIYO_4710_MONOMER or MetaCyc_GIYO_4711_MONOMER or MetaCyc_GIYO_4916_MONOMER or MetaCyc_GIYO_472_MONOMER or MetaCyc_GIYO_1060_MONOMER or MetaCyc_GIYO_1344_MONOMER or MetaCyc_GIYO_2276_MONOMER or MetaCyc_GIYO_2383_MONOMER or MetaCyc_GIYO_2443_MONOMER | -
MNXR62733_i | H(+) + NADPH + 3-oxo-eicosatrienoyl-CoA ⇌ NADP(+) + 3-hydroxy-eicosatrienoyl-CoA | intracellular | 1.1.1.100 | MetaCyc_GIYO_3246_MONOMER or MetaCyc_GIYO_3284_MONOMER or MetaCyc_GIYO_3370_MONOMER or MetaCyc_GIYO_3524_MONOMER or MetaCyc_GIYO_3579_MONOMER or MetaCyc_GIYO_3970_MONOMER or MetaCyc_GIYO_4184_MONOMER or MetaCyc_GIYO_4470_MONOMER or MetaCyc_GIYO_4510_MONOMER or MetaCyc_GIYO_4570_MONOMER or MetaCyc_GIYO_4699_MONOMER or MetaCyc_GIYO_4710_MONOMER or MetaCyc_GIYO_4711_MONOMER or MetaCyc_GIYO_4916_MONOMER or MetaCyc_GIYO_472_MONOMER or MetaCyc_GIYO_1060_MONOMER or MetaCyc_GIYO_1344_MONOMER or MetaCyc_GIYO_2276_MONOMER or MetaCyc_GIYO_2383_MONOMER or MetaCyc_GIYO_2443_MONOMER | -
MNXR62721_i | H(+) + NADPH + (8Z,11Z,14Z)-3-oxoicosa-8,11,14-trienoyl-CoA ⇌ NADP(+) + 3-hydroxy-dihomo γ-linolenoyl-CoA | intracellular | 1.1.1.- | MetaCyc_GIYO_3246_MONOMER or MetaCyc_GIYO_3284_MONOMER or MetaCyc_GIYO_3370_MONOMER or MetaCyc_GIYO_3524_MONOMER or MetaCyc_GIYO_3579_MONOMER or MetaCyc_GIYO_3970_MONOMER or MetaCyc_GIYO_4184_MONOMER or MetaCyc_GIYO_4470_MONOMER or MetaCyc_GIYO_4510_MONOMER or MetaCyc_GIYO_4570_MONOMER or MetaCyc_GIYO_4699_MONOMER or MetaCyc_GIYO_4710_MONOMER or MetaCyc_GIYO_4711_MONOMER or MetaCyc_GIYO_4916_MONOMER or MetaCyc_GIYO_472_MONOMER or MetaCyc_GIYO_1060_MONOMER or MetaCyc_GIYO_1344_MONOMER or MetaCyc_GIYO_2276_MONOMER or MetaCyc_GIYO_2383_MONOMER or MetaCyc_GIYO_2443_MONOMER | -
MNXR21510_i | H(+) + a 3-oxo-pimelyl-[acp] methyl ester + NADPH ⇌ a 3R-hydroxypimelyl-[acp] methyl ester + NADP(+) | intracellular | 1.1.1.100 | MetaCyc_GIYO_3246_MONOMER or MetaCyc_GIYO_3284_MONOMER or MetaCyc_GIYO_3370_MONOMER or MetaCyc_GIYO_3524_MONOMER or MetaCyc_GIYO_3579_MONOMER or MetaCyc_GIYO_3970_MONOMER or MetaCyc_GIYO_4184_MONOMER or MetaCyc_GIYO_4470_MONOMER or MetaCyc_GIYO_4510_MONOMER or MetaCyc_GIYO_4570_MONOMER or MetaCyc_GIYO_4699_MONOMER or MetaCyc_GIYO_4710_MONOMER or MetaCyc_GIYO_4711_MONOMER or MetaCyc_GIYO_4916_MONOMER or MetaCyc_GIYO_472_MONOMER or MetaCyc_GIYO_1060_MONOMER or MetaCyc_GIYO_1344_MONOMER or MetaCyc_GIYO_2276_MONOMER or MetaCyc_GIYO_2383_MONOMER or MetaCyc_GIYO_2443_MONOMER | -
MNXR21511_i | a 3R-hydroxypimelyl-[acp] methyl ester ⇌ an enoylpimelyl-[acp] methyl ester + H2O | intracellular | 4.2.1.59 | - | -
MNXR21512_i | H(+) + an enoylpimelyl-[acp] methyl ester + NADPH ⇌ a pimelyl-[acp] methyl ester + NADP(+) | intracellular | 1.3.1.10 | MetaCyc_GIYO_2443_MONOMER | -
MNXR21513_i | H(+) + a pimelyl-[acp] + methanol ⇌ a pimelyl-[acp] methyl ester + H2O | intracellular | 3.1.1.85 | - | -
MNXR21506_i | H(+) + a 3-oxo-glutaryl-[acp] methyl ester + NADPH ⇌ a 3R-hydroxyglutaryl-[acp] methyl ester + NADP(+) | intracellular | 1.1.1.100 | MetaCyc_GIYO_3246_MONOMER or MetaCyc_GIYO_3284_MONOMER or MetaCyc_GIYO_3370_MONOMER or MetaCyc_GIYO_3524_MONOMER or MetaCyc_GIYO_3579_MONOMER or MetaCyc_GIYO_3970_MONOMER or MetaCyc_GIYO_4184_MONOMER or MetaCyc_GIYO_4470_MONOMER or MetaCyc_GIYO_4510_MONOMER or MetaCyc_GIYO_4570_MONOMER or MetaCyc_GIYO_4699_MONOMER or MetaCyc_GIYO_4710_MONOMER or MetaCyc_GIYO_4711_MONOMER or MetaCyc_GIYO_4916_MONOMER or MetaCyc_GIYO_472_MONOMER or MetaCyc_GIYO_1060_MONOMER or MetaCyc_GIYO_1344_MONOMER or MetaCyc_GIYO_2276_MONOMER or MetaCyc_GIYO_2383_MONOMER or MetaCyc_GIYO_2443_MONOMER | -
MNXR21507_i | a 3R-hydroxyglutaryl-[acp] methyl ester ⇌ an enoylglutaryl-[acp] methyl ester + H2O | intracellular | 4.2.1.59 | - | -
MNXR21508_i | H(+) + an enoylglutaryl-[acp] methyl ester + NADPH ⇌ a glutaryl-[acp] methyl ester + NADP(+) | intracellular | 1.3.1.10 | MetaCyc_GIYO_2443_MONOMER | -
MNXR37413_i | a 3-oxo-pimelyl-[acp] methyl ester + CO(2) + holo-[acyl-carrier protein] ⇌ a glutaryl-[acp] methyl ester + a malonyl-[acp] | intracellular | 2.3.1.41 | MetaCyc_GIYO_1062_MONOMER | -
MNXR37316_i | a 3-oxo-cis-Δ9-hexadecenoyl-[acp] + CO(2) + holo-[acyl-carrier protein] ⇌ a cis-Δ7-tetradecenoyl-[acp] + a malonyl-[acp] | intracellular | 2.3.1.41 | MetaCyc_GIYO_1062_MONOMER | -
MNXR20967_i | H(+) + a trans-Δ3-cis-Δ7-tetradecenoyl-[acp] + NADPH ⇌ a cis-Δ7-tetradecenoyl-[acp] + NADP(+) | intracellular | 1.3.1.10 | MetaCyc_GIYO_2443_MONOMER | -
MNXR20969_i | H(+) + a 3-oxo-cis-Δ9-hexadecenoyl-[acp] + NADPH ⇌ a 3R-hydroxy cis Δ9-hexadecenoyl-[acp] + NADP(+) | intracellular | 1.1.1.100 | MetaCyc_GIYO_3246_MONOMER or MetaCyc_GIYO_3284_MONOMER or MetaCyc_GIYO_3370_MONOMER or MetaCyc_GIYO_3524_MONOMER or MetaCyc_GIYO_3579_MONOMER or MetaCyc_GIYO_3970_MONOMER or MetaCyc_GIYO_4184_MONOMER or MetaCyc_GIYO_4470_MONOMER or MetaCyc_GIYO_4510_MONOMER or MetaCyc_GIYO_4570_MONOMER or MetaCyc_GIYO_4699_MONOMER or MetaCyc_GIYO_4710_MONOMER or MetaCyc_GIYO_4711_MONOMER or MetaCyc_GIYO_4916_MONOMER or MetaCyc_GIYO_472_MONOMER or MetaCyc_GIYO_1060_MONOMER or MetaCyc_GIYO_1344_MONOMER or MetaCyc_GIYO_2276_MONOMER or MetaCyc_GIYO_2383_MONOMER or MetaCyc_GIYO_2443_MONOMER | -
MNXR20970_i | a 3R-hydroxy cis Δ9-hexadecenoyl-[acp] ⇌ a trans-Δ3-cis-Δ9-hexadecenoyl-[acp] + H2O | intracellular | 4.2.1.59 | - | -
MNXR20971_i | H(+) + a trans-Δ3-cis-Δ9-hexadecenoyl-[acp] + NADPH ⇌ NADP(+) + a palmitoleoyl-[acp] | intracellular | 1.3.1.10 | MetaCyc_GIYO_2443_MONOMER | -
MNXR20965_i | H(+) + a 3-oxo-cis-Δ7-tetradecenoyl-[acp] + NADPH ⇌ a 3R-hydroxy cis Δ7-tetradecenoyl-[acp] + NADP(+) | intracellular | 1.1.1.100 | MetaCyc_GIYO_3246_MONOMER or MetaCyc_GIYO_3284_MONOMER or MetaCyc_GIYO_3370_MONOMER or MetaCyc_GIYO_3524_MONOMER or MetaCyc_GIYO_3579_MONOMER or MetaCyc_GIYO_3970_MONOMER or MetaCyc_GIYO_4184_MONOMER or MetaCyc_GIYO_4470_MONOMER or MetaCyc_GIYO_4510_MONOMER or MetaCyc_GIYO_4570_MONOMER or MetaCyc_GIYO_4699_MONOMER or MetaCyc_GIYO_4710_MONOMER or MetaCyc_GIYO_4711_MONOMER or MetaCyc_GIYO_4916_MONOMER or MetaCyc_GIYO_472_MONOMER or MetaCyc_GIYO_1060_MONOMER or MetaCyc_GIYO_1344_MONOMER or MetaCyc_GIYO_2276_MONOMER or MetaCyc_GIYO_2383_MONOMER or MetaCyc_GIYO_2443_MONOMER | -
MNXR20966_i | a 3R-hydroxy cis Δ7-tetradecenoyl-[acp] ⇌ a trans-Δ3-cis-Δ7-tetradecenoyl-[acp] + H2O | intracellular | 4.2.1.59 | - | -
MNXR19616_i | H(+) + NADPH + a 3-oxoacyl-[acp] ⇌ NADP(+) + a (3R)-3-hydroxyacyl-[acyl-carrier protein] | intracellular | 1.1.1.100 | MetaCyc_GIYO_3246_MONOMER or MetaCyc_GIYO_3284_MONOMER or MetaCyc_GIYO_3370_MONOMER or MetaCyc_GIYO_3524_MONOMER or MetaCyc_GIYO_3579_MONOMER or MetaCyc_GIYO_3970_MONOMER or MetaCyc_GIYO_4184_MONOMER or MetaCyc_GIYO_4470_MONOMER or MetaCyc_GIYO_4510_MONOMER or MetaCyc_GIYO_4570_MONOMER or MetaCyc_GIYO_4699_MONOMER or MetaCyc_GIYO_4710_MONOMER or MetaCyc_GIYO_4711_MONOMER or MetaCyc_GIYO_4916_MONOMER or MetaCyc_GIYO_472_MONOMER or MetaCyc_GIYO_1060_MONOMER or MetaCyc_GIYO_1344_MONOMER or MetaCyc_GIYO_2276_MONOMER or MetaCyc_GIYO_2383_MONOMER or MetaCyc_GIYO_2443_MONOMER | -
MNXR19611_i | H2O + a trans-2-enoyl-[acyl-carrier protein] ⇌ a (3R)-3-hydroxyacyl-[acyl-carrier protein] | intracellular | 4.2.1.59 | - | -
MNXR2293_i: Ferredoxin:NADP+ oxidoreductase | H(+) + 2 reduced ferredoxin + NADP(+) ⇌ 2 oxidized ferredoxin + NADPH | intracellular | 1.18.1.2 | MetaCyc_GIYO_182_MONOMER | -
MNXR3069_i | D-threo-isocitrate(3-) + NADP(+) ⇌ CO(2) + 2-oxoglutarate + NADPH | intracellular | 1.1.1.42 | MetaCyc_GIYO_2487_MONOMER or MetaCyc_GIYO_2488_MONOMER | -
MNXR24112_i | H(+) + pyruvate + a [pyruvate dehydrogenase E2 protein] N6-lipoyl-L-lysine ⇌ CO(2) + a [pyruvate dehydrogenase E2 protein] N6-S-acetyldihydrolipoyl-L-lysine | intracellular | 1.2.4.1 | MetaCyc_GIYO_3312_MONOMER or MetaCyc_GIYO_1806_MONOMER or MetaCyc_GIYO_1807_MONOMER or MetaCyc_GIYO_2119_MONOMER | -
MNXR62612_i | Thiamine diphosphate + a [pyruvate dehydrogenase E2 protein] N6-S-acetyldihydrolipoyl-L-lysine ⇌ a [pyruvate dehydrogenase E2 protein] N6-lipoyl-L-lysine + 2-Hydroxyethyl-ThPP | intracellular | - | MetaCyc_GIYO_3312_MONOMER or MetaCyc_GIYO_1806_MONOMER or MetaCyc_GIYO_1807_MONOMER or MetaCyc_GIYO_2119_MONOMER | -
MNXR56370_i: 2-Acetolactate pyruvate-lyase (carboxylating) | pyruvate + 2-Hydroxyethyl-ThPP ⇌ H(+) + 2-acetyllactate + Thiamine diphosphate | intracellular | 2.2.1.6 | Bmul_0136 or Bmul_1013 or Bmul_1014 or Bmul_4950 | -
MNXR63788_i | H(+) + a palmitoyl-[acp] + malonyl-CoA ⇌ a 3-oxo-stearoyl-[acp] + CoA + CO(2) | intracellular | 2.3.1.41 | - | -
MNXR37931_i | a cis-Δ3-decenoyl-[acp] + a malonyl-[acp] ⇌ a 3-oxo-cis-Δ5-dodecenoyl-[acp] + CO(2) + holo-[acyl-carrier protein] | intracellular | - | MetaCyc_GIYO_1062_MONOMER | -
MNXR38007_i | 1-palmitoyl-sn-glycerol 3-phosphate + a palmitoyl-[acp] ⇌ dipalmitoyl phosphatidate + holo-[acyl-carrier protein] | intracellular | 2.3.1.51 | MetaCyc_GIYO_719_MONOMER or MetaCyc_GIYO_1448_MONOMER or MetaCyc_GIYO_2664_MONOMER | -
MNXR63775_i | H2O + a stearoyl-[acp] ⇌ H(+) + stearate + holo-[acyl-carrier protein] | intracellular | 3.1.2.14 | - | -
MNXR62017_i | H(+) + holo-[acyl-carrier protein] + malonyl-CoA ⇌ CoA + a malonyl-[acp] | intracellular | 2.3.1.39 | MetaCyc_GIYO_1059_MONOMER or MetaCyc_GIYO_1200_MONOMER | -
MNXR62388_i | a 3-oxo-glutaryl-[acp] methyl ester + CoA + CO(2) ⇌ a malonyl-[acp] + malonyl-CoA methyl ester | intracellular | 2.3.1.180 | MetaCyc_GIYO_1058_MONOMER | -
MNXR19386_i | CoA + CO(2) + an acetoacetyl-[acp] ⇌ acetyl-CoA(4-) + a malonyl-[acp] | intracellular | 2.3.1.180 | MetaCyc_GIYO_1058_MONOMER | -
MNXR20389_i | glycine + a [glycine-cleavage complex H protein] N6-lipoyl-L-lysine ⇌ a [glycine-cleavage complex H protein] N6-aminomethyldihydrolipoyl-L-lysine + CO(2) | intracellular | 1.4.4.2 | MetaCyc_GIYO_3122_MONOMER | -
MNXR16307_i: 4-(phosphonooxy)threonine:NAD oxidoreductase | NADH(2-) + 3-ammonio-2-oxopropyl phosphate(1-) + CO(2) ⇌ 4-(phosphonooxy)-L-threonine + NAD(+) | intracellular | 1.1.1.262 | MetaCyc_GIYO_2669_MONOMER or MetaCyc_GIYO_5420_MONOMER | -
MNXR22917_i | H(+) + NADH(2-) + a [2-oxoglutarate dehydrogenase E2 protein] N6-lipoyl-L-lysine ⇌ a [2-oxoglutarate dehydrogenase E2 protein] N6-dihydrolipoyl-L-lysine + NAD(+) | intracellular | 1.8.1.4 | MetaCyc_GIYO_4549_MONOMER or MetaCyc_GIYO_1494_MONOMER or MetaCyc_GIYO_2117_MONOMER | -
MNXR61473_i | H(+) + NADH(2-) + a [lipoyl-carrier protein] N6-lipoyl-L-lysine ⇌ a [lipoyl-carrier protein] N6-dihydrolipoyl-L-lysine + NAD(+) | intracellular | 1.8.1.4 | MetaCyc_GIYO_4549_MONOMER or MetaCyc_GIYO_1494_MONOMER or MetaCyc_GIYO_2117_MONOMER | -
MNXR23949_i | H(+) + NADH(2-) + a trans hex-2-enoyl-[acp] ⇌ a hexanoyl-[acp] + NAD(+) | intracellular | 1.3.1.9 | MetaCyc_GIYO_5774_MONOMER | -
MNXR23934_i | H(+) + NADH(2-) + a trans-octadec-2-enoyl-[acp] ⇌ a stearoyl-[acp] + NAD(+) | intracellular | 1.3.1.9 | MetaCyc_GIYO_5774_MONOMER | -
MNXR32040_i: (S)-3-methyl-2-oxopentanoate:NAD+ 2-oxidoreductase (CoA-methylbutanoylating) | CoA + (S)-3-methyl-2-oxovalerate + NAD(+) ⇌ NADH(2-) + CO(2) + 2-methylbutanoyl-CoA | intracellular | 1.2.1.-, 1.2.1.25 | MetaCyc_GIYO_1494_MONOMER | -
MNXR3956_i: 3-methyl-2-oxobutanoate:NAD+ oxidoreductase (CoA-mehtylpropanoylating) | CoA + 3-methyl-2-oxobutanoate + NAD(+) ⇌ NADH(2-) + CO(2) + isobutyryl-CoA | intracellular | 1.2.1.25 | - | -
MNXR61624_i | CoA + 4-methyl-2-oxopentanoate + NAD(+) ⇌ NADH(2-) + CO(2) + isovaleryl-CoA | intracellular | 1.2.1.- | MetaCyc_GIYO_1494_MONOMER | -
MNXR62024_i | H(+) + isobutyryl-CoA + FAD ⇌ H(+) + FADH2 + methylacrylyl-CoA | intracellular | 1.3.8.- | MetaCyc_GIYO_4858_MONOMER | -
MNXR62029_i | H2O + methylacrylyl-CoA ⇌ 3-hydroxy-2-methylpropanoyl-CoA(4-) | intracellular | 4.2.1.17 | MetaCyc_GIYO_3393_MONOMER or MetaCyc_GIYO_4002_MONOMER or MetaCyc_GIYO_4375_MONOMER or MetaCyc_GIYO_4853_MONOMER or MetaCyc_GIYO_4854_MONOMER or MetaCyc_GIYO_5045_MONOMER or MetaCyc_GIYO_5311_MONOMER or MetaCyc_GIYO_380_MONOMER or MetaCyc_GIYO_383_MONOMER or MetaCyc_GIYO_492_MONOMER or MetaCyc_GIYO_1571_MONOMER or MetaCyc_GIYO_2211_MONOMER or MetaCyc_GIYO_2678_MONOMER or MetaCyc_GIYO_2859_MONOMER | -
MNXR5724_i: 3-Hydroxy-2-methylpropanoyl-CoA hydrolase | H(+) + CoA + 3-hydroxy-2-isobutyrate ⇌ 3-hydroxy-2-methylpropanoyl-CoA(4-) + H2O | intracellular | 3.1.2.4 | MetaCyc_GIYO_1571_MONOMER | -
MNXR56195_i: magnesium-protoporphyrin IX monomethyl ester (oxidative) cyclase | 5 H2O + 3 NADP(+) + divinyl protochlorophyllide a ⇌ 3 H(+) + 3 dioxygen + 3 NADPH + magnesium-protoporphyrin IX 13-monomethyl ester | intracellular | 1.14.13.81 | MetaCyc_GIYO_1111_MONOMER | -
MNXR21314_i | H(+) + 2-hydroxy-6-oxohepta-2,4-dienoate ⇌ 3-methylcatechol + dioxygen | intracellular | 1.13.11.2 | MetaCyc_GIYO_4506_MONOMER | -
MNXR14788_i: (S)-2-Hydroxy-acid:oxygen 2-oxidoreductase | hydrogen peroxide + a 2-oxocarboxylate ⇌ a (2S)-2-hydroxycarboxylate + dioxygen | intracellular | 1.1.3.15 | MetaCyc_GIYO_584_MONOMER or MetaCyc_GIYO_585_MONOMER or MetaCyc_GIYO_586_MONOMER | -
MNXR20110_i: Octane,reduced-rubredoxin:oxygen 1-oxidoreductase | H2O + octan-1-ol + an oxidized rubredoxin ⇌ dioxygen + octane + a reduced rubredoxin | intracellular | 1.14.15.3 | MetaCyc_GIYO_816_MONOMER | -
MNXR61914_i | 2 H2O + 4 ferricytochrome c ⇌ 4 a reduced c-type cytochrome + dioxygen | intracellular | 1.9.3.1 | MetaCyc_GIYO_5755_MONOMER or MetaCyc_GIYO_5756_MONOMER or MetaCyc_GIYO_5989_MONOMER or MetaCyc_GIYO_5990_MONOMER or MetaCyc_GIYO_2792_MONOMER or MetaCyc_GIYO_2796_MONOMER or MetaCyc_GIYO_2797_MONOMER | -
MNXR49244_i | pyruvate + an electron-transfer-related quinol ⇌ an electron-transfer-related quinone + (R)-lactate | intracellular | 1.1.5.- | MetaCyc_GIYO_680_MONOMER | -
MNXR49865_i | glycerone phosphate + an electron-transfer-related quinol ⇌ an electron-transfer-related quinone + sn-glycerol 3-phosphate(2-) | intracellular | 1.1.5.3 | MetaCyc_GIYO_3589_MONOMER or MetaCyc_GIYO_3930_MONOMER or MetaCyc_GIYO_2638_MONOMER | -
MNXR55516_i | Ubiquinone-8 + sn-glycerol 3-phosphate(2-) ⇌ ubiquinol-8 + glycerone phosphate | intracellular | 1.1.5.3, 1.1.99.5 | MetaCyc_GIYO_3589_MONOMER or MetaCyc_GIYO_3930_MONOMER or MetaCyc_GIYO_2638_MONOMER | -
MNXR63856_i | sn-glycerol 1-phosphate(2-) + a diacylglycerol prolipoprotein ⇌ a prolipoprotein + sn-glycerol 3-phosphate(2-) | intracellular | - | MetaCyc_GIYO_2422_MONOMER | -
MNXR61799_i | a prolipoprotein + H2O ⇌ a cleaved lipoprotein signal peptide + lipoprotein | intracellular | 3.4.23.36 | MetaCyc_GIYO_418_MONOMER or MetaCyc_GIYO_2476_MONOMER | -
MNXR2552_i: glycinamide ribonucleotide transformylase | H(+) + N(2)-formyl-N(1)-(5-phospho-D-ribosyl)glycinamide(2-) + ADP + phosphate ⇌ ATP + formate + N(1)-(5-phospho-D-ribosyl)glycinamide(1-) | intracellular | 2.1.2.- | MetaCyc_GIYO_2304_MONOMER | -
MNXR7342_i: Formyl-L-methionyl peptide amidohydrolase | H2O + formyl-L-methionyl peptide ⇌ H(+) + formate + methionyl peptide | intracellular | 3.5.1.88 | MetaCyc_GIYO_106_MONOMER or MetaCyc_GIYO_1992_MONOMER | -
MNXR61974_i | H(+) + 2,4-dinitrophenyl-S-glutathione + Cl(-) ⇌ 1-chloro-2,4-dinitrobenzene + glutathione | intracellular | 2.5.1.18 | MetaCyc_GIYO_205_MONOMER or MetaCyc_GIYO_2210_MONOMER or MetaCyc_GIYO_3405_MONOMER or MetaCyc_GIYO_3475_MONOMER or MetaCyc_GIYO_3873_MONOMER or MetaCyc_GIYO_4544_MONOMER or MetaCyc_GIYO_5197_MONOMER or MetaCyc_GIYO_5207_MONOMER or MetaCyc_GIYO_289_MONOMER or MetaCyc_GIYO_297_MONOMER or MetaCyc_GIYO_550_MONOMER or MetaCyc_GIYO_1679_MONOMER or MetaCyc_GIYO_2212_MONOMER | -
MNXR59599_i: S-(2-Hydroxyacyl)glutathione hydrolase | H2O + S-(2-hydroxyacyl)glutathione ⇌ glutathione + 2-hydroxy carboxylate | intracellular | 3.1.2.6 | MetaCyc_GIYO_5208_MONOMER or MetaCyc_GIYO_1210_MONOMER or MetaCyc_GIYO_1725_MONOMER or MetaCyc_GIYO_3068_MONOMER | -
MNXR20437_i | glutathione + RX ⇌ HX + a glutathione-toxin conjugate | intracellular | 2.5.1.18 | MetaCyc_GIYO_205_MONOMER or MetaCyc_GIYO_2210_MONOMER or MetaCyc_GIYO_3405_MONOMER or MetaCyc_GIYO_3475_MONOMER or MetaCyc_GIYO_3873_MONOMER or MetaCyc_GIYO_4544_MONOMER or MetaCyc_GIYO_5197_MONOMER or MetaCyc_GIYO_5207_MONOMER or MetaCyc_GIYO_289_MONOMER or MetaCyc_GIYO_297_MONOMER or MetaCyc_GIYO_550_MONOMER or MetaCyc_GIYO_1679_MONOMER or MetaCyc_GIYO_2212_MONOMER | -
MNXR23659_i | hypoglycin A + glutathione ⇌ hypoglycin B + L-cysteinylglycine | intracellular | 2.3.2.2 | MetaCyc_GIYO_4091_MONOMER or MetaCyc_GIYO_2634_MONOMER or MetaCyc_GIYO_2831_MONOMER or MetaCyc_GIYO_6163_MONOMER | -
MNXR56638_i: chloride:hydrogen-peroxide oxidoreductase | 2 H2O + chloride salt ⇌ H(+) + hydrogen peroxide + A + Cl(-) | intracellular | 1.11.1.10, 1.11.1.- | MetaCyc_GIYO_3335_MONOMER or MetaCyc_GIYO_1541_MONOMER | -
MNXR61712_i | an N-acetyl-β-D-hexosaminide + H2O ⇌ an N-acetyl-β-D-hexosamine + A | intracellular | 3.2.1.52 | MetaCyc_GIYO_1076_MONOMER | -
MNXR61703_i | H2O + beta-D-mannoside ⇌ beta-D-mannose + A | intracellular | 3.2.1.25 | MetaCyc_GIYO_4109_MONOMER | -
MNXR20835_i | H(+) + 4-carboxylatomethylenebut-2-en-4-olide + Cl(-) ⇌ (+)-5-chloromuconolactone | intracellular | 5.5.1.- | - | -
MNXR24052_i | H(+) + 2-chloro-cis,cis-muconate(2-) ⇌ (+)-5-chloromuconolactone | intracellular | - | MetaCyc_GIYO_3552_MONOMER | -
MNXR59494_i: donor:hydrogen-peroxide oxidoreductase | 2 H2O + an oxidized electron acceptor ⇌ hydrogen peroxide + AH2 | intracellular | 1.11.1.16, 1.11.1.21, 1.11.1.7 | MetaCyc_GIYO_578_MONOMER or MetaCyc_GIYO_1238_MONOMER | -
MNXR57817_i: hydrogen:(acceptor) oxidoreductase | AH2 ⇌ an oxidized electron acceptor + H2 | intracellular | 1.12.1.2, 1.12.2.1, 1.12.99.6 | - | -
MNXR62460_i | AH2 + 3-sulfonatopyruvate(2-) ⇌ 3-sulfonatolactate(2-) + an oxidized electron acceptor | intracellular | 1.1.1.- | - | -
MNXR22505_i | L-canavanine + fumarate(2-) ⇌ canavaninosuccinate | intracellular | 4.3.2.1 | MetaCyc_GIYO_2391_MONOMER | -
MNXR21031_i | (5-hydroxyindol-3-yl)acetaldehyde + L-cysteine zwitterion ⇌ 5-hydroxyindole thiazolidine carboxylate + H2O | intracellular | - | - | -
MNXR49832_i | L-cysteine zwitterion + a [ThiI sulfur-carrier protein]-L-cysteine ⇌ a [ThiI sulfur-carrier protein]-S-sulfanylcysteine + L-alanine zwitterion | intracellular | 2.8.1.7 | MetaCyc_GIYO_3327_MONOMER or MetaCyc_GIYO_2108_MONOMER | -
MNXR62633_i | H(+) + L-cysteine zwitterion + a sulfur acceptor ⇌ L-alanine zwitterion + S-sulfanyl-[acceptor] | intracellular | 2.8.1.7 | MetaCyc_GIYO_3327_MONOMER or MetaCyc_GIYO_2108_MONOMER | -
MNXR23192_i | H(+) + HSO(3)(-) ⇌ HSO(3)(-) | intracellular | - | - | -
MNXR19760_i | H2O + glycogen ⇌ beta-D-glucose + glycogen | intracellular | 3.2.1.3 | MetaCyc_GIYO_2750_MONOMER | -
MNXR23576_i | H2O + a debranched limit dextrin ⇌ beta-D-glucose | intracellular | 3.2.1.3 | MetaCyc_GIYO_2750_MONOMER | -
MNXR13851_i | beta-D-glucose + alpha-D-glucose ⇌ alpha,alpha-trehalose + H2O | intracellular | 3.2.1.28 | MetaCyc_GIYO_4781_MONOMER | -
MNXR61690_i | alpha,alpha-trehalose + linear maltodextrin ⇌ a maltooligosyl-trehalose | intracellular | 3.2.1.141 | MetaCyc_GIYO_3617_MONOMER or MetaCyc_GIYO_6004_MONOMER | -
MNXR61837_i | linear maltodextrin ⇌ a maltooligosyl-trehalose | intracellular | 5.4.99.15 | MetaCyc_GIYO_6006_MONOMER | -
MNXR36980_i | alpha,alpha-trehalose ⇌ beta-maltose | intracellular | 5.4.99.16 | MetaCyc_GIYO_6001_MONOMER | -
MNXR39720_i | H2O + alpha-maltotriose ⇌ beta-maltose + alpha-D-glucose | intracellular | 3.2.1.20 | - | -
MNXR39730_i | beta-D-glucose + alpha-maltotetraose ⇌ alpha-maltotriose + beta-maltose | intracellular | 2.4.1.25 | MetaCyc_GIYO_6005_MONOMER | -
MNXR62566_i | linear maltodextrin + alpha-D-glucose ⇌ linear maltodextrin + beta-maltose | intracellular | 2.4.1.25 | MetaCyc_GIYO_6005_MONOMER | -
MNXR63227_i | H2O + glycogen ⇌ linear maltodextrin | intracellular | 3.2.1.68 | MetaCyc_GIYO_6003_MONOMER | -
MNXR39737_i | alpha-maltotriose + alpha-D-glucose 1-phosphate(2-) ⇌ alpha-maltotetraose + phosphate | intracellular | 2.4.1.1 | - | -
MNXR63884_i | H2O + limit dextrin ⇌ alpha-maltotetraose + a debranched limit dextrin | intracellular | 3.2.1.33 | MetaCyc_GIYO_4828_MONOMER or MetaCyc_GIYO_1869_MONOMER | -
MNXR19762_i | beta-D-glucose + a debranched limit dextrin ⇌ a limit dextrin with short branches + H2O | intracellular | 3.2.1.33 | MetaCyc_GIYO_4828_MONOMER | -
MNXR63669_i | limit dextrin ⇌ a limit dextrin with short branches | intracellular | 2.4.1.25 | MetaCyc_GIYO_6005_MONOMER | -
MNXR37839_i | alpha-D-glucose 1-phosphate(2-) ⇌ a debranched limit dextrin + phosphate | intracellular | 2.4.1.1 | - | -
MNXR62592_i | alpha-maltotriose + glucan ⇌ D-glucopyranose + glucan | intracellular | 2.4.1.25 | MetaCyc_GIYO_6005_MONOMER | -
MNXR33042_i: D-Glucose-1-phosphate phosphohydrolase | H2O + alpha-D-glucose 1-phosphate(2-) ⇌ D-glucopyranose + phosphate | intracellular | 3.1.3.10 | - | -